Biotin biosynthesis in Dinoroseobacter shibae DFL 12 DSM 16493

Genome GCF_000018145.1 (Alphaproteobacteria); 5 of 8 orthologous groups present.

- UbiE, Ubiquinone/menaquinone biosynthesis C-methylase UbiE/MenG (COG2226): DSHI_RS13770 (WP_012179373.1, 226 aa), DSHI_RS17065 (WP_012180027.1, 250 aa), DSHI_RS17710 (WP_012180155.1, 289 aa)
- CypX, Cytochrome P450 (COG2124; EC 1.14.14.46): DSHI_RS06090 (WP_012177865.1, 390 aa), DSHI_RS11890 (WP_012179004.1, 458 aa)
- BioF, 7-keto-8-aminopelargonate synthetase (COG0156; EC 2.3.1.47): DSHI_RS06035 (WP_012177854.1, 407 aa), DSHI_RS16170 (WP_012179850.1, 407 aa), DSHI_RS17945 (WP_012180202.1, 404 aa)
- BioA, Adenosylmethionine-8-amino-7-oxononanoate aminotransferase (COG0161; EC 2.6.1.62): DSHI_RS06955 (WP_012178038.1, 441 aa), DSHI_RS07365 (WP_012178118.1, 444 aa), DSHI_RS10400 (WP_012178712.1, 460 aa)
- BirA2, Biotin-protein ligase (COG0340; EC 6.3.4.15): DSHI_RS02535 (WP_157865208.1, 237 aa), DSHI_RS06775 (WP_012178002.1, 251 aa)
Not found in this genome: BioW (COG1424), BioD (COG0132), BioB (COG0502)
